Urea cycle in Bacteroides finegoldii ERR1022298
Subsystem of AGORA2 Bacteroides finegoldii ERR1022298, a genome-scale metabolic model of Bacteroides finegoldii ERR1022298, version 2.01. It holds 3 reactions and 2 genes.

- N(2)-acetyl-L-ornithine + Water <=> Acetate + Ornithine in the cytosol. Acetylornithine deacetylase, reversible (EC 3.5.1.14, 3.5.1.16), encoded by ERR1022298.contigs.RAST.CDS.2292. MetaNetX MNXR30607.
- 2-acetamido-5-oxopentanoate + Nicotinamide adenine dinucleotide phosphate + hydrogenphosphate <=> N-acetyl-L-gamma-glutamyl phosphate(3-) + proton + Nicotinamide adenine dinucleotide phosphate - reduced in the cytosol. N-acetyl-g-glutamyl-phosphate reductase (EC 1.2.1.38), encoded by ERR1022298.contigs.RAST.CDS.311. MetaNetX MNXR571.
- L-Glutamate 5-semialdehyde => 1-Pyrroline-5-carboxylate + Water + proton in the cytosol. L-Glutamate 5-Semialdehyde Dehydratase (Spontaneous), no gene assigned. Rhea 28237; KEGG R03314; MetaNetX MNXR99897.